Organism: Aestuariibaculum suncheonense. Proteins placed by automatic annotation (unreviewed entries).

Sub-pathway: L-serine from 3-phospho-D-glycerate
Step 2 of 3: phosphoserine transaminase (EC 2.6.1.52). Genes: serC (ICJ84_10740, A0A8J6QA28)
  O-phospho-L-serine + 2-oxoglutarate = 3-phosphooxypyruvate + L-glutamate [RHEA:14329]
  4-(phosphooxy)-L-threonine + 2-oxoglutarate = (R)-3-hydroxy-2-oxo-4-phosphooxybutanoate + L-glutamate [RHEA:16573]

Pathway: L-serine biosynthesis (amino-acid biosynthesis) in Aestuariibaculum suncheonense.
